Nitrogen metabolism in Tessaracoccus bendigoensis DSM 12906
Subsystem of EMBL GEMs Tessaracoccus bendigoensis DSM 12906, a genome-scale metabolic model of Tessaracoccus bendigoensis DSM 12906. It holds 4 reactions and 4 genes.
The model file names no subsystems; reactions are grouped by the subsystem or pathway that their identifiers have in BiGG, VMH, KEGG or MetaCyc, so a group may be only a fragment of its pathway.

1. GLYCL 2, EC 2.1.2.10
   CO2 + 5,10-Methylenetetrahydrofolate + Nicotinamide adenine dinucleotide - reduced + Ammonium => Glycine + Nicotinamide adenine dinucleotide + 5,6,7,8-Tetrahydrofolate  (cytosol)
   Genes: WP_073189572.1

2. Nitric Oxide reductase (cytochrome b) periplasmic
   Menaquinol 8 [cytosol] + 2 Nitric oxide [periplasm] => Menaquinone 8 [cytosol] + H2O [periplasm] + Nitrous oxide [periplasm]
   Genes: WP_073186653.1

3. Nitrite Reductase (Menaquinole-8, periplasm)
   3 Menaquinol 8 [cytosol] + 2 H+ [periplasm] + Nitrite [periplasm] => 3 Menaquinone 8 [cytosol] + 2 H2O [periplasm] + Ammonium [periplasm]
   Genes: WP_073189167.1 and WP_073189169.1

4. Nitrite reductase (cytochrome) periplasmic
   8 H+ + Nitrite + 6 Periplasmic cytochromes c type - reduced => 2 H2O + Ammonium + 6 Periplasmic cytochromes c type oxidized  (periplasm)
   Genes: WP_073189169.1